A KEGG organism pathway
Organism: Nostocales cyanobacterium HT-58-2 (Prokaryotes > Bacteria > Cyanobacteriota > unclassified Nostocales)
The steps and any description are KEGG's general ones. This genome's genes are matched to them by orthology.

## Reaction sequence 1
1) Oxaloacetate + Acetyl-CoA <=> Citrate. Citrate + CoA <=> Acetyl-CoA + H2O + Oxaloacetate (R00351, EC 2.3.3.5). Catalysed by 2-methylcitrate synthase: BZZ01_30580.
2) Citrate <=> Isocitrate. Citrate <=> cis-Aconitate + H2O (R01325, EC 4.2.1.3). Catalysed by aconitate hydratase 2 / 2-methylisocitrate dehydratase: BZZ01_08920. Then: Isocitrate <=> cis-Aconitate + H2O (R01900, EC 4.2.1.3). Catalysed by aconitate hydratase 2 / 2-methylisocitrate dehydratase: BZZ01_08920. Alternatively: Citrate <=> Isocitrate (R01324, EC 4.2.1.3). Catalysed by aconitate hydratase 2 / 2-methylisocitrate dehydratase: BZZ01_08920.
3) Isocitrate => 2-Oxoglutarate. Isocitrate + NADP+ <=> Oxalosuccinate + NADPH + H+ (R01899, EC 1.1.1.42). Catalysed by isocitrate dehydrogenase: BZZ01_28580. Then: Oxalosuccinate <=> 2-Oxoglutarate + CO2 (R00268, EC 1.1.1.42). Catalysed by isocitrate dehydrogenase: BZZ01_28580. Alternatively: Isocitrate + NADP+ <=> 2-Oxoglutarate + CO2 + NADPH + H+ (R00267, EC 1.1.1.42). Catalysed by isocitrate dehydrogenase: BZZ01_28580.

## Reaction sequence 2
1) Pyruvate + Thiamin diphosphate => 2-(alpha-Hydroxyethyl)thiamine diphosphate. Pyruvate + Thiamin diphosphate <=> 2-(alpha-Hydroxyethyl)thiamine diphosphate + CO2 (R00014, EC 1.2.4.1). Catalysed by pyruvate dehydrogenase E1 component subunit alpha: BZZ01_18480; pyruvate dehydrogenase E1 component subunit beta: BZZ01_29985.
2) 2-(alpha-Hydroxyethyl)thiamine diphosphate + Enzyme N6-(lipoyl)lysine <=> [Dihydrolipoyllysine-residue acetyltransferase] S-acetyldihydrolipoyllysine + Thiamin diphosphate (R03270, EC 1.2.4.1). Catalysed by pyruvate dehydrogenase E1 component subunit alpha: BZZ01_18480; pyruvate dehydrogenase E1 component subunit beta: BZZ01_29985.
3) [Dihydrolipoyllysine-residue acetyltransferase] S-acetyldihydrolipoyllysine <=> Acetyl-CoA + Enzyme N6-(dihydrolipoyl)lysine. Acetyl-CoA + Enzyme N6-(dihydrolipoyl)lysine <=> CoA + [Dihydrolipoyllysine-residue acetyltransferase] S-acetyldihydrolipoyllysine (R02569, EC 2.3.1.12). Catalysed by pyruvate dehydrogenase E2 component (dihydrolipoyllysine-residue acetyltransferase): BZZ01_30265.
* Alternative to steps 1-3: Pyruvate => Acetyl-CoA. Pyruvate + CoA + NAD+ <=> Acetyl-CoA + CO2 + NADH + H+ (R00209, EC 1.2.1.104). Catalysed by pyruvate dehydrogenase E1 component subunit alpha: BZZ01_18480; pyruvate dehydrogenase E1 component subunit beta: BZZ01_29985; dihydrolipoyl dehydrogenase: BZZ01_08280; pyruvate dehydrogenase E2 component (dihydrolipoyllysine-residue acetyltransferase): BZZ01_30265. Alternatively: 2 Reduced ferredoxin + Acetyl-CoA + CO2 + 2 H+ <=> 2 Oxidized ferredoxin + Pyruvate + CoA (R01196, EC 1.2.7.1). Catalysed by pyruvate-ferredoxin/flavodoxin oxidoreductase: BZZ01_04225, BZZ01_05955. Alternatively: Pyruvate + CoA + Oxidized flavodoxin <=> Acetyl-CoA + CO2 + Reduced flavodoxin (R10866, EC 1.2.8.1). Catalysed by pyruvate-ferredoxin/flavodoxin oxidoreductase: BZZ01_04225, BZZ01_05955.
4) Enzyme N6-(dihydrolipoyl)lysine <=> Enzyme N6-(lipoyl)lysine. Enzyme N6-(dihydrolipoyl)lysine + NAD+ <=> Enzyme N6-(lipoyl)lysine + NADH + H+ (R07618, EC 1.8.1.4). Catalysed by dihydrolipoyl dehydrogenase: BZZ01_08280.

## Reaction sequence 3 (genes listed for only part of it)
1) Acetyl-CoA + Oxaloacetate <=> Citrate. Reaction R00351 (BZZ01_30580), as in step 1 of reaction sequence 1.
2) Citrate <=> Isocitrate. Reaction R01325 (BZZ01_08920), as in step 2 of reaction sequence 1. Then: Reaction R01900 (BZZ01_08920), as in step 2 of reaction sequence 1. Alternatively: Reaction R01324 (BZZ01_08920), as in step 2 of reaction sequence 1.
3) Isocitrate => 2-Oxoglutarate. Reaction R01899 (BZZ01_28580), as in step 3 of reaction sequence 1. Then: Reaction R00268 (BZZ01_28580), as in step 3 of reaction sequence 1. Alternatively: Reaction R00267 (BZZ01_28580), as in step 3 of reaction sequence 1.
4) 2-Oxoglutarate + Enzyme N6-(lipoyl)lysine => [Dihydrolipoyllysine-residue succinyltransferase] S-succinyldihydrolipoyllysine. Reaction R00621 then R03316 or R01700. No gene is listed for this step.
5) [Dihydrolipoyllysine-residue succinyltransferase] S-succinyldihydrolipoyllysine <=> Succinyl-CoA + Enzyme N6-(dihydrolipoyl)lysine. Reaction R02570. No gene is listed for this step.
6) Enzyme N6-(dihydrolipoyl)lysine <=> Enzyme N6-(lipoyl)lysine. Reaction R07618 (BZZ01_08280), as in step 4 of reaction sequence 2.
7) Succinyl-CoA <=> Succinate. ATP + Succinate + CoA <=> ADP + Orthophosphate + Succinyl-CoA (R00405, EC 6.2.1.5). Catalysed by succinyl-CoA synthetase alpha subunit: BZZ01_26070; succinyl-CoA synthetase beta subunit: BZZ01_26075.
8) Succinate <=> Fumarate. Quinone + Succinate <=> Hydroquinone + Fumarate (R02164, EC 1.3.5.1). Catalysed by succinate dehydrogenase flavoprotein subunit: BZZ01_28875; succinate dehydrogenase cytochrome b subunit: BZZ01_13235.
9) Fumarate <=> (S)-Malate. Reaction R01082. No gene is listed for this step.
10) (S)-Malate <=> Oxaloacetate. (S)-Malate + NAD+ <=> Oxaloacetate + NADH + H+ (R00342, EC 1.1.1.37). Catalysed by malate dehydrogenase: BZZ01_32565.

## Further reactions
* Oxaloacetate => Phosphoenolpyruvate. ATP + Oxaloacetate <=> ADP + Phosphoenolpyruvate + CO2 (R00341, EC 4.1.1.49). Catalysed by phosphoenolpyruvate carboxykinase (ATP): BZZ01_32520.

This pathway is Citrate cycle (TCA cycle) - Nostocales cyanobacterium HT-58-2.
KEGG pathway ncn00020
Class: Metabolism > Carbohydrate metabolism

## Modules complete in this genome
* Citrate cycle, first carbon oxidation, oxaloacetate => 2-oxoglutarate (M00010)
* Gluconeogenesis, oxaloacetate => fructose-6P (M00003)
* Pyruvate oxidation, pyruvate => acetyl-CoA (M00307)
